Protein modification > glycosylation > N-linked glycosylation > DPMS dolichol-phosphate-mannose synthase complex > membrane-anchor component DPMS3
Physcomitrium patens, MapMan bin assignment (MapMan store resource 542)

Identifier: 18.1.1.2.3
Parent bin: Protein modification > glycosylation > N-linked glycosylation > DPMS dolichol-phosphate-mannose synthase complex

Genes assigned to this bin (2):
- pp3c20_9690v3.1
- pp3c15_25421v3.1
